EMBL GEMs Nocardia puris NBRC 108233: NAD Metabolism
Organism: Nocardia puris NBRC 108233
3 reactions and 1 gene.
The model file names no subsystems; reactions are grouped by the subsystem or pathway that their identifiers have in BiGG, VMH, KEGG or MetaCyc, so a group may be only a fragment of its pathway.

- ATP + Deamino-NAD+ + L-Glutamine + H2O => AMP + L-Glutamate + H+ + NAD+ + Diphosphate in the cytosol. Nicotinate-mononucleotide adenylyltransferase (EC 6.3.5.1), encoded by WP_067511389.1.
- H2O + NMN => Phosphate + N Ribosylnicotinamide C11H15N2O5 in the cytosol. Nicotinamide ribonucleotide phosphohydrolase (EC 3.1.3.5), no gene assigned.
- Phosphate + N Ribosylnicotinamide C11H15N2O5 <=> H+ + Nicotinamide + Alpha-D-Ribose 1-phosphate in the cytosol. Purine nucleoside phosphorylase (EC 2.4.2.1), no gene assigned.